A KEGG organism pathway
Organism: Methylotuvimicrobium alcaliphilum (Prokaryotes > Bacteria > other Gammaproteobacteria > Methylotuvimicrobium)
The steps and any description are KEGG's general ones. This genome's genes are matched to them by orthology.

Genes
- dnaQ (MEALZ_3032): DNA polymerase III subunit epsilon [K02342; EC 2.7.7.7]
- ycg4D (MEALZ_p0082): Ycg4D [K02342; EC 2.7.7.7]
- dnaE (MEALZ_3120): DNA polymerase III subunit alpha [K02337; EC 2.7.7.7]
- dnaX (MEALZ_2406): DNA polymerase III subunit tau [K02343; EC 2.7.7.7]
- MEALZ_2021: DNA polymerase III, delta prime subunit [K02341; EC 2.7.7.7]
- holA (MEALZ_3403): DNA polymerase III, delta subunit [K02340; EC 2.7.7.7]
- MEALZ_0676: DNA polymerase III chi subunit HolC [K02339; EC 2.7.7.7]
- dnaN (MEALZ_0002): DNA polymerase III subunit beta [K02338; EC 2.7.7.7]
- dnaB (MEALZ_2437): Replicative DNA helicase [K02314; EC 5.6.2.3]
- dnaG (MEALZ_0091): DNA primase [K02316; EC 2.7.7.101]
- ssb (MEALZ_1914): Single-stranded DNA-binding protein (SSB) (Helix-destabilizing protein) [K03111]
- rnhA (MEALZ_3036): Ribonuclease HI (RNase HI) [K03469; EC 3.1.26.4]
- rnhB (MEALZ_3122): Ribonuclease HII (RNase HII) [K03470; EC 3.1.26.4]
- polA (MEALZ_0386): DNA polymerase I (POL I) [K02335; EC 2.7.7.7]
- ligA (MEALZ_1634): DNA ligase [K01972; EC 6.5.1.2]

Name of this pathway: DNA replication - Methylotuvimicrobium alcaliphilum
KEGG pathway mah03030
Class: Genetic Information Processing > Replication and repair
